LPS lipid A biosynthesis in Aeromonas cavernicola

Class: Bacterial outer membrane biogenesis. Proteins placed by automatic annotation (unreviewed entries).

Member: glucosamine-1-phosphate N-acetyltransferase (EC 2.3.1.157); UDP-N-acetylglucosamine diphosphorylase (EC 2.7.7.23). Genes: glmU (CUC53_11870, A0A2H9U3L6)
  alpha-D-glucosamine 1-phosphate + acetyl-CoA = N-acetyl-alpha-D-glucosamine 1-phosphate + CoA + H(+) [RHEA:13725]
  N-acetyl-alpha-D-glucosamine 1-phosphate + UTP + H(+) = UDP-N-acetyl-alpha-D-glucosamine + diphosphate [RHEA:13509]
Member: UDP-3-O-(3-hydroxymyristoyl)glucosamine N-acyltransferase (EC 2.3.1.191). Genes: lpxD (CUC53_12190, A0A2H9U3E1)
  a UDP-3-O-[(3R)-3-hydroxyacyl]-alpha-D-glucosamine + a (3R)-hydroxyacyl-[ACP] = a UDP-2-N,3-O-bis[(3R)-3-hydroxyacyl]-alpha-D-glucosamine + holo-[ACP] + H(+) [RHEA:53836]
Member: lipid-A-disaccharide synthase (EC 2.4.1.182). Genes: lpxB (CUC53_12205, A0A2H9U3A9)
  a lipid X + a UDP-2-N,3-O-bis[(3R)-3-hydroxyacyl]-alpha-D-glucosamine = a lipid A disaccharide + UDP + H(+) [RHEA:67828]
